EMBL GEMs Micromonospora chersina DSM 44151: Pentose phosphate pathway
Organism: Micromonospora chersina DSM 44151
10 reactions and 13 genes.
The model file names no subsystems; reactions are grouped by the subsystem or pathway that their identifiers have in BiGG, VMH, KEGG or MetaCyc, so a group may be only a fragment of its pathway.

1. 2-dehydro-3-deoxy-phosphogluconate aldolase (EDA), EC 4.1.2.55
   2-Dehydro-3-deoxy-D-gluconate 6-phosphate -> Glyceraldehyde 3-phosphate + Pyruvate  (cytosol)
   Genes: WP_091321341.1

2. Transaldolase (TALA), EC 2.2.1.2
   Glyceraldehyde 3-phosphate + Sedoheptulose 7-phosphate <-> D-Erythrose 4-phosphate + D-Fructose 6-phosphate  (cytosol)
   Genes: WP_091322418.1

3. Transketolase (TKT2), EC 2.2.1.1
   D-Erythrose 4-phosphate + D-Xylulose 5-phosphate <-> D-Fructose 6-phosphate + Glyceraldehyde 3-phosphate  (cytosol)
   Genes: WP_091320772.1 or WP_091321438.1 or (ACQPZN_RS31100 [WP_091316605_1] and WP_091322154.1)

4. Transketolase (TKT1), EC 2.2.1.1
   Alpha-D-Ribose 5-phosphate + D-Xylulose 5-phosphate <-> Glyceraldehyde 3-phosphate + Sedoheptulose 7-phosphate  (cytosol)
   Genes: WP_091320772.1 or WP_091321438.1 or (ACQPZN_RS31100 [WP_091316605_1] and WP_091322154.1)

5. Glucose 6-phosphate dehydrogenase (G6PDH2r), EC 1.1.1.49
   D-Glucose 6-phosphate + NADP+ <-> 6-phospho-D-glucono-1,5-lactone + H+ + NADPH  (cytosol)
   Genes: WP_091320768.1

6. 6-phosphogluconolactonase (PGL), EC 3.1.1.31
   6-phospho-D-glucono-1,5-lactone + H2O -> 6-Phospho-D-gluconate + H+  (cytosol)
   Genes: WP_091320764.1

7. Phosphogluconate dehydrogenase (GND), EC 1.1.1.44
   6-Phospho-D-gluconate + NADP+ -> CO2 + NADPH + D-Ribulose 5-phosphate  (cytosol)
   Genes: WP_091316265.1 or WP_091319295.1

8. Ribulose 5-phosphate 3-epimerase (RPE), EC 5.1.3.1
   D-Ribulose 5-phosphate <-> D-Xylulose 5-phosphate  (cytosol)
   Genes: rpe [WP_091309697_1]

9. Ribose-5-phosphate isomerase (RPI), EC 5.3.1.6
   Alpha-D-Ribose 5-phosphate <-> D-Ribulose 5-phosphate  (cytosol)
   Genes: WP_091319096.1

10. Glucose 6 phosphate isomerase (G6PI), EC 5.3.1.9
   D-Glucose 6-phosphate <-> Beta D glucose 6 phosphate  (cytosol)
   Genes: WP_091320770.1